formaldehyde oxidation VII (THF pathway)

Organism: Brachypodium distachyon
Source: BrachypodiumCyc table of 20230103 (computationally predicted pathway/genome database)

Reaction steps:
1. formaldehyde + a tetrahydrofolate => a 5,10-methylenetetrahydrofolate + H2O (EC 2.1.2; RXN-2881; spontaneous)
2. a 5,10-methylenetetrahydrofolate + NADP+ <=> a 5,10-methenyltetrahydrofolate + NADPH (EC 1.5.1.5; METHYLENETHFDEHYDROG-NADP-RXN)
   enzyme: methylenetetrahydrofolate dehydrogenase, encoded by Bradi2g35690, Bradi3g01940, Bradi4g28150
3. a 5,10-methenyltetrahydrofolate + H2O <=> an N10-formyltetrahydrofolate + H+ (EC 3.5.4.9; METHENYLTHFCYCLOHYDRO-RXN)
   enzyme: methenyltetrahydrofolate cyclohydrolase, encoded by Bradi2g35690, Bradi3g01940, Bradi4g28150
4. an N10-formyltetrahydrofolate + H2O => a tetrahydrofolate + formate + H+ (EC 3.5.1.10; FORMYLTHFDEFORMYL-RXN)
   enzyme: formyltetrahydrofolate deformylase, encoded by Bradi1g78480

Genes (4): Bradi2g35690, Bradi3g01940, Bradi4g28150, Bradi1g78480

Identifier: PWY-7909
Pathway class: Formaldehyde Oxidation
Linked pathways: formate -> formate assimilation into 5,10-methylenetetrahydrofolate -> formate oxidation to CO2
Evidence in the reference record: computational
